L-proline degradation into L-glutamate in Flagellimonas alvinocaridis

Class: Amino-acid degradation. Proteins placed by automatic annotation (unreviewed entries).

Sub-pathway: L-glutamate from L-proline
Step 2 of 2: L-glutamate gamma-semialdehyde dehydrogenase (EC 1.2.1.88). Genes: pruA (EZV76_10100, A0A4S8RL22)
  L-glutamate 5-semialdehyde + NAD(+) + H2O = L-glutamate + NADH + 2 H(+) [RHEA:30235]
